EMBL GEMs Corynebacterium pilosum DSM 20521: Cysteine Metabolism
Organism: Corynebacterium pilosum DSM 20521
8 reactions and 10 genes.
The model file names no subsystems; reactions are grouped by the subsystem or pathway that their identifiers have in BiGG, VMH, KEGG or MetaCyc, so a group may be only a fragment of its pathway.

1. Alanyl aminopeptidase (cys-gly), EC 3.4.13.18
   Cys-Gly + H2O → L-Cysteine + Glycine  (cytosol)
   Genes: WP_018580649.1 or WP_018582179.1

2. Cysteine Desulfhydrase, EC 4.4.1.8
   L-Cysteine + H2O → Hydrogen sulfide + Ammonium + Pyruvate  (cytosol)
   Genes: WP_018581739.1

3. Cysteine synthase, EC 2.5.1.65
   O-Acetyl-L-serine + Hydrogen sulfide → Acetate + L-Cysteine + H+  (cytosol)
   Genes: WP_018582720.1

4. Sulfate adenyltransferase, EC 2.7.7.4
   ATP + GTP + H2O + Sulfate → Adenosine 5'-phosphosulfate + GDP + Phosphate + Diphosphate  (cytosol)
   Genes: WP_018581611.1 or (WP_018582279.1 and WP_026254434.1)

5. Adenylyl-sulfate kinase, EC 2.7.1.25
   Adenosine 5'-phosphosulfate + ATP → ADP + H+ + 3'-Phosphoadenylyl sulfate  (cytosol)
   Genes: WP_018582279.1 and WP_026254434.1

6. Phosphoadenylyl-sulfate reductase (thioredoxin), EC 1.8.4.8
   3'-Phosphoadenylyl sulfate + Reduced thioredoxin → 2 H+ + Adenosine 3',5'-bisphosphate + Sulfite + Oxidized thioredoxin  (cytosol)
   Genes: WP_018582281.1

7. 3',5'-bisphosphate nucleotidase, EC 3.1.3.7
   H2O + Adenosine 3',5'-bisphosphate → AMP + Phosphate  (cytosol)
   Genes: WP_018581075.1

8. Serine O-acetyltransferase, EC 2.3.1.30
   Acetyl-CoA + L-Serine ⇌ O-Acetyl-L-serine + CoA  (cytosol)
   Genes: WP_018582721.1

Genes: WP_018582279.1, WP_026254434.1, WP_018580649.1, WP_018582179.1, WP_018581075.1, WP_018581739.1, WP_018582720.1, WP_018582281.1, WP_018581611.1, WP_018582721.1